A KEGG organism pathway
Organism: Otolemur garnettii (small-eared galago) (Eukaryotes > Animals > Mammals > Primates)
Derived from the reference map by orthology, which does not show that the pathway is active here.

Reaction sequence 1
1. sn-Glycerol 3-phosphate => 1-Acyl-sn-glycerol 3-phosphate. sn-Glycerol 3-phosphate + Acyl-CoA <=> 1-Acyl-sn-glycerol 3-phosphate + CoA (R00851, EC 2.3.1.15). Catalysed by glycerol-3-phosphate O-acyltransferase 1/2: GPAM (100945560), GPAT2 (100966614); glycerol-3-phosphate O-acyltransferase 3/4: GPAT4 (100947298), GPAT3 (100961852).
2. 1-Acyl-sn-glycerol 3-phosphate => Phosphatidate. Phosphatidate + CoA <=> 1-Acyl-sn-glycerol 3-phosphate + Acyl-CoA (R02241, EC 2.3.1.51). Catalysed by lysophosphatidate acyltransferase: AGPAT1 (100953668), AGPAT2 (100956716); lysocardiolipin and lysophospholipid acyltransferase: LCLAT1 (100964546); lysophospholipid acyltransferase 1/2: MBOAT1 (100942502), MBOAT2 (100946077); lysophosphatidic acid acyltransferase / lysophosphatidylinositol acyltransferase: AGPAT4 (100949140), AGPAT3 (100951595); lysophosphatidiate acyltransferase: AGPAT5 (100952858).
3. Phosphatidate => 1,2-Diacyl-sn-glycerol. Phosphatidate + H2O <=> 1,2-Diacyl-sn-glycerol + Orthophosphate (R02239, EC 3.1.3.4). Catalysed by phospholipid phosphatase: PLPP2 (100957012), PLPP1 (100962102), PLPP3 (100962888); phosphatidate phosphatase LPIN: LPIN2 (100947210), LPIN1 (100947333), LPIN3 (100949227); diacylglycerol diphosphate phosphatase / phosphatidate phosphatase: PLPP4 (100953657).
4. 1,2-Diacyl-sn-glycerol => Triacylglycerol. Triacylglycerol + CoA <=> 1,2-Diacyl-sn-glycerol + Acyl-CoA (R02251, EC 2.3.1.20). Catalysed by diacylglycerol O-acyltransferase 1: DGAT1 (100961287); diacylglycerol O-acyltransferase 2: DGAT2 (100955161); 2-acylglycerol O-acyltransferase 3: MOGAT3 (100957238).

Reaction sequence 2
1. Triacylglycerol => 1,2-Diacyl-sn-glycerol. Triacylglycerol + H2O <=> 1,2-Diacyl-sn-glycerol + Fatty acid (R02250, EC 3.1.1.3). Catalysed by bile salt-stimulated lipase: 100944819, CEL (100964581); patatin-like phospholipase domain-containing protein 3: PNPLA3 (100944146); pancreatic triacylglycerol lipase: PNLIP (100964348); pancreatic lipase-related protein 1: PNLIPRP1 (100963815); pancreatic lipase-related protein 2: PNLIPRP2 (100963499); pancreatic lipase-related protein 3: PNLIPRP3 (100948186); gastric triacylglycerol lipase: LIPF (100960535); patatin-like phospholipase domain-containing protein 2: PNPLA2 (100947855); hepatic triacylglycerol lipase: LIPC (100961808); endothelial lipase: LIPG (100941526).
2. 1,2-Diacyl-sn-glycerol => 1-Acylglycerol. 1,2-Diacyl-sn-glycerol + H2O <=> 1-Acylglycerol + Fatty acid (R02687, EC 3.1.1.3). Catalysed by bile salt-stimulated lipase: 100944819, CEL; patatin-like phospholipase domain-containing protein 3: PNPLA3; pancreatic triacylglycerol lipase: PNLIP; pancreatic lipase-related protein 1: PNLIPRP1; pancreatic lipase-related protein 2: PNLIPRP2; pancreatic lipase-related protein 3: PNLIPRP3; gastric triacylglycerol lipase: LIPF; patatin-like phospholipase domain-containing protein 2: PNPLA2; hepatic triacylglycerol lipase: LIPC; endothelial lipase: LIPG.
3. 1-Acylglycerol => Glycerol. 1-Acylglycerol + H2O <=> Glycerol + Fatty acid (R01351, EC 3.1.1.23). Catalysed by acylglycerol lipase: MGLL (100952436); abhydrolase domain-containing protein 16A: ABHD16A (100940612).

Further reactions
  Glycerol => sn-Glycerol 3-phosphate. ATP + Glycerol <=> ADP + sn-Glycerol 3-phosphate (R00847, EC 2.7.1.30). Catalysed by glycerol kinase: GK2 (100942697), GK (100956507).
  1-Acylglycerol => 1-Acyl-sn-glycerol 3-phosphate. ATP + 1-Acylglycerol <=> ADP + 1-Acyl-sn-glycerol 3-phosphate (R02757, EC 2.7.1.94). Catalysed by acylglycerol kinase: AGK (100954096).
  1-Acylglycerol => 1,2-Diacyl-sn-glycerol. Acyl-CoA + 1-Acylglycerol <=> CoA + 1,2-Diacyl-sn-glycerol (R03755, EC 2.3.1.22). Catalysed by 2-acylglycerol O-acyltransferase 3: MOGAT3; 2-acylglycerol O-acyltransferase 2: MOGAT2 (100955474); 2-acylglycerol O-acyltransferase 1: MOGAT1 (100963162).
  1,2-Diacyl-sn-glycerol => Phosphatidate. ATP + 1,2-Diacyl-sn-glycerol <=> ADP + Phosphatidate (R02240, EC 2.7.1.107). Catalysed by diacylglycerol kinase (ATP): DGKD (100941725), DGKB (100944567), DGKI (100951987), DGKZ (100955369), DGKQ (100958974), DGKE (100960081), DGKG (100960288), DGKK (100964613), DGKH (100964879), DGKA (100966573).
  Digalactosyl-diacylglycerol => 1,2-Diacyl-3-beta-D-galactosyl-sn-glycerol. Digalactosyl-diacylglycerol + H2O <=> 1,2-Diacyl-3-beta-D-galactosyl-sn-glycerol + D-Galactose (R04470, EC 3.2.1.22). Catalysed by alpha-galactosidase: GLA (100960138).
  Triacylglycerol => Fatty acid + 1,2-Diacyl-sn-glycerol. Glycerol + Fatty acid <=> Triacylglycerol (R01350, EC 3.1.1.34). Catalysed by lipoprotein lipase: LPL (100948213).
  1-Acylglycerol => 1,2-Diacyl-sn-glycerol. 2,3-Dehydroacyl-CoA + 1-Acylglycerol <=> CoA + 1,2-Diacyl-sn-glycerol (R03756, EC 2.3.1.22). Catalysed by 2-acylglycerol O-acyltransferase 3: MOGAT3; 2-acylglycerol O-acyltransferase 2: MOGAT2; 2-acylglycerol O-acyltransferase 1: MOGAT1.
  Glycerone => Glycerone phosphate. ATP + Glycerone <=> ADP + Glycerone phosphate (R01011, EC 2.7.1.29). Catalysed by triose/dihydroxyacetone kinase / FAD-AMP lyase (cyclizing): TKFC (100958217).
  Glycerol <=> D-Glyceraldehyde. Glycerol + NAD+ <=> D-Glyceraldehyde + NADH + H+ (R01036, EC 1.1.1.21). Catalysed by aldehyde reductase: 100957227, 100962268.
  D-Glyceraldehyde <=> D-Glycerate. D-Glyceraldehyde + NAD+ + H2O <=> D-Glycerate + NADH + H+ (R01752, EC 1.2.1.3). Catalysed by aldehyde dehydrogenase (NAD+): ALDH1B1 (100948065), ALDH2 (100951693), ALDH3A2 (100964249); aldehyde dehydrogenase family 9 member A1: ALDH9A1 (100940587); aldehyde dehydrogenase family 7 member A1: ALDH7A1 (100961474).
  D-Glycerate => 2-Phospho-D-glycerate. D-Glycerate + ATP <=> 2-Phospho-D-glycerate + ADP (R08572, EC 2.7.1.165). Catalysed by glycerate 2-kinase: GLYCTK (100946826).
  Glycerol <=> D-Glyceraldehyde. Glycerol + NADP+ <=> D-Glyceraldehyde + NADPH + H+ (R01041, EC 1.1.1.2, 1.1.1.21). Catalysed by alcohol dehydrogenase (NADP+): AKR1A1 (100950681); aldehyde reductase: 100957227, 100962268.

Compounds on the reference map, across all species
UDP-glucose; Acyl-CoA; sn-Glycerol 3-phosphate; D-Glucose 1-phosphate; Glycerone phosphate; Glycerol; Fatty acid; Acyl-[acyl-carrier protein]; Glycerone; 3-Phospho-D-glycerate; D-Glycerate; Phosphatidate; Triacylglycerol; D-Glyceraldehyde; 2-Phospho-D-glycerate; 1,2-Diacyl-sn-glycerol; 1-Acyl-sn-glycerol 3-phosphate; 3-Hydroxypropanal; 1-Acylglycerol; Acyl phosphate; Propane-1,3-diol; 1,2-Diacyl-3-beta-D-galactosyl-sn-glycerol; 3-D-Glucosyl-1,2-diacylglycerol; 2-Acyl-3-O-(beta-D-galactosyl)-sn-glycerol; 1,2-Diacyl-3-[3-(alpha-D-N-acetylneuraminyl)-beta-D-galactosyl]-sn-glycerol; 3-beta-D-Galactosyl-sn-glycerol; Digalactosyl-diacylglycerol; Acyl1-monogalactosyl-diacylglycerol; Diglucosyldiacylglycerol; Glycerophosphoglycoglycerolipid; Lipoteichoic acid; 1,2-Diacyl-3-alpha-D-glucosyl-sn-glycerol; alpha-Kojibiosyldiacylglycerol; UDP-6-sulfoquinovose; Sulfoquinovosyldiacylglycerol; Glycerophosphoglycoglycerolipid; Lipoteichoic acid; 1,2-Diacyl-3-O-[beta-D-galactosyl-(1->6)-beta-D-galactosyl]-sn-glycerol

This pathway is Glycerolipid metabolism - Otolemur garnettii (small-eared galago).
KEGG pathway oga00561
Class: Metabolism > Lipid metabolism

Modules complete in this genome
  Acylglycerol degradation (M00098)
  Triacylglycerol biosynthesis (M00089)

Related pathways
  Glycolysis / Gluconeogenesis; Fatty acid degradation; Glycerophospholipid metabolism
